# Vitamin B6 metabolism - Tsukamurella pulmonis
KEGG pathway tpul00750
Organism: Tsukamurella pulmonis (Prokaryotes > Bacteria > Actinomycetota > Tsukamurella)
Derived from the reference map by orthology, which does not show that the pathway is active here.
Class: Metabolism > Metabolism of cofactors and vitamins

Reactions:
2-Oxo-3-hydroxy-4-phosphobutanoate <=> O-Phospho-4-hydroxy-L-threonine. O-Phospho-4-hydroxy-L-threonine + 2-Oxoglutarate <=> 2-Oxo-3-hydroxy-4-phosphobutanoate + L-Glutamate (R05085, EC 2.6.1.52). Catalysed by phosphoserine aminotransferase: serC (TPB0596_08570).
Pyridoxine phosphate => Pyridoxal phosphate. Pyridoxine phosphate + Oxygen <=> Hydrogen peroxide + Pyridoxal phosphate (R00278, EC 1.4.3.5). Catalysed by pyridoxamine 5'-phosphate oxidase: pdxH (TPB0596_08590).
D-Ribose 5-phosphate + D-Glyceraldehyde 3-phosphate + L-Glutamine => Pyridoxal phosphate. D-Ribose 5-phosphate + D-Glyceraldehyde 3-phosphate + L-Glutamine <=> Pyridoxal phosphate + L-Glutamate + 3 H2O + Orthophosphate (R10089, EC 4.3.3.6). Catalysed by pyridoxal 5'-phosphate synthase pdxS subunit: pdxS (TPB0596_26670); pyridoxal 5'-phosphate synthase pdxT subunit: pdxT (TPB0596_26630).
O-Phospho-4-hydroxy-L-threonine => 4-Hydroxy-L-threonine. O-Phospho-4-hydroxy-L-threonine + H2O <=> 4-Hydroxy-L-threonine + Orthophosphate (R05086, EC 4.2.3.1). Catalysed by threonine synthase: thrC (TPB0596_33670).
Pyridoxine <=> Pyridoxal. Pyridoxine + NADP+ <=> Pyridoxal + NADPH + H+ (R01708, EC 1.1.1.65). Catalysed by pyridoxine 4-dehydrogenase: TPB0596_01820.
Pyridoxine <=> Pyridoxal. Pyridoxine + Oxygen <=> Pyridoxal + Hydrogen peroxide (R01711, EC 1.4.3.5). Catalysed by pyridoxamine 5'-phosphate oxidase: pdxH.
Pyridoxamine phosphate => Pyridoxal phosphate. Pyridoxamine phosphate + H2O + Oxygen <=> Pyridoxal phosphate + Ammonia + Hydrogen peroxide (R00277, EC 1.4.3.5). Catalysed by pyridoxamine 5'-phosphate oxidase: pdxH.
Pyridoxamine <=> Pyridoxal. Pyridoxamine + H2O + Oxygen <=> Pyridoxal + Ammonia + Hydrogen peroxide (R01710, EC 1.4.3.5). Catalysed by pyridoxamine 5'-phosphate oxidase: pdxH.

Compounds on the reference map, across all species:
Pyridoxal phosphate; L-Glutamine; D-Ribose 5-phosphate; D-Glyceraldehyde 3-phosphate; Succinate semialdehyde; Pyridoxal; Glycolaldehyde; D-Erythrose 4-phosphate; Pyridoxine; Pyridoxamine; Pyridoxine phosphate; Pyridoxamine phosphate; 4-Pyridoxate; 4-Pyridoxolactone; 2-(Acetamidomethylene)succinate; 3-Hydroxy-2-methylpyridine-5-carboxylate; 4-Phospho-D-erythronate; 2-(Hydroxymethyl)-4-oxobutanoate; 3-Hydroxy-2-methylpyridine-4,5-dicarboxylate; 2-(Hydroxymethyl)-3-(acetamidomethylene)succinate; 3-Hydroxy-4-hydroxymethyl-2-methylpyridine-5-carboxylate; 2-Methyl-3-hydroxy-5-formylpyridine-4-carboxylate; Isopyridoxal; 5-Pyridoxolactone; 2-Oxo-3-hydroxy-4-phosphobutanoate; O-Phospho-4-hydroxy-L-threonine; 4-Hydroxy-L-threonine; 2-Amino-3-oxo-4-phosphonooxybutyrate; 3-Amino-2-oxopropyl phosphate

Modules complete in this genome:
Pyridoxal phosphate biosynthesis, R5P + glyceraldehyde-3P + glutamine => pyridoxal-P (M00916)

Related pathways:
Glycolysis / Gluconeogenesis; Pentose phosphate pathway; Glyoxylate and dicarboxylate metabolism; Butanoate metabolism; Thiamine metabolism
